Lipoprotein biosynthesis (diacylglyceryl transfer) in Flavobacterium urumqiense

Class: Protein modification. Proteins placed by automatic annotation (unreviewed entries).

Member: phosphatidylglycerol--prolipoprotein diacylglyceryl transferase (EC 2.5.1.145). Genes: lgt (SAMN04488130_11835, A0A1H6AQM0)
  L-cysteinyl-[prolipoprotein] + a 1,2-diacyl-sn-glycero-3-phospho-(1'-sn-glycerol) = an S-1,2-diacyl-sn-glyceryl-L-cysteinyl-[prolipoprotein] + sn-glycerol 1-phosphate + H(+) [RHEA:56712]
